Pyridoxine 5'-phosphate biosynthesis in Sphingobium terrigena

Class: Cofactor biosynthesis. Proteins placed by automatic annotation (unreviewed entries).

Sub-pathway: pyridoxine 5'-phosphate from D-erythrose 4-phosphate
Step 4 of 5: 4-hydroxythreonine-4-phosphate dehydrogenase (EC 1.1.1.262). Genes: pdxA (D0Z70_13200, A0A418YR75)
  4-(phosphooxy)-L-threonine + NAD(+) = 3-amino-2-oxopropyl phosphate + CO2 + NADH [RHEA:32275]
Step 5 of 5: pyridoxine 5'-phosphate synthase (EC 2.6.99.2). Genes: pdxJ (D0Z70_10525, A0A418YSL6)
  3-amino-2-oxopropyl phosphate + 1-deoxy-D-xylulose 5-phosphate = pyridoxine 5'-phosphate + phosphate + 2 H2O + H(+) [RHEA:15265]
